# Cytoskeleton organisation > microtubular network > microtubule Tubulin heterodimer formation > Augmin gamma-Tubulin Ring Complex recruiting complex > component AUG2

Organism: Selaginella moellendorffii
Source: MapMan bin assignment (PLAZA 5.0)

Genes assigned to this bin (1):
- SMO340G0284

Identifier: 20.1.2.2.2
Parent bin: Cytoskeleton organisation > microtubular network > microtubule Tubulin heterodimer formation > Augmin gamma-Tubulin Ring Complex recruiting complex
